Pentose and glucuronate interconversions - Malaciobacter marinus
KEGG pathway amar00040
Organism: Malaciobacter marinus (Prokaryotes > Bacteria > Campylobacterota > Malaciobacter)
Projected from a reference pathway through KEGG orthologs, so not all of it need apply to this organism.
Class: Metabolism > Carbohydrate metabolism

## Reactions
- UDP-glucose <=> UDP-glucuronate. UDP-glucose + H2O + 2 NAD+ <=> UDP-glucuronate + 2 NADH + 2 H+ (R00286, EC 1.1.1.22). Catalysed by UDPglucose 6-dehydrogenase: AMRN_0876.
- D-Glucose 1-phosphate => UDP-glucose. UTP + D-Glucose 1-phosphate <=> Diphosphate + UDP-glucose (R00289, EC 2.7.7.9). Catalysed by UTP--glucose-1-phosphate uridylyltransferase: galU (AMRN_0862).
- D-Ribulose 5-phosphate <=> D-Xylulose 5-phosphate (R01529, EC 5.1.3.1). Catalysed by ribulose-phosphate 3-epimerase: rpe (AMRN_1838).
- D-Ribulose 1-phosphate <=> Glycerone phosphate + Glycolaldehyde (R12696, EC 4.1.2.17). Catalysed by L-fuculose-phosphate aldolase: AMRN_1566.
